2-Oxopent-4-enoate Metabolism (PW485761)

Organism: Morganella morganii subsp. morganii KT
Category: Metabolic
Propagated by homology from PW001890

Description
The pathway starts with trans-cinnamate interacting with a hydrogen ion, an oxygen molecule, and a NADH through a cinnamate dioxygenase resulting in a NAD and a cis-3-(3-Carboxyethenyl)-3,5-cyclohexadiene-1,2-diol which then interact together through a 2,3-dihydroxy-2,3-dihydrophenylpropionate dehydrogenase resulting in the release of a hydrogen ion, an NADH molecule and a 2,3 dihydroxy-trans-cinnamate. The second way by which the 2,3 dihydroxy-trans-cinnamate is acquired is through a 3-hydroxy-trans-cinnamate interacting with a hydrogen ion, a NADH and an oxygen molecule through a 3-(3-hydroxyphenyl)propionate 2-hydroxylase resulting in the release of a NAD molecule, a water molecule and a 2,3-dihydroxy-trans-cinnamate. The compound 2,3 dihydroxy-trans-cinnamate then interacts with an oxygen molecule through a 2,3-dihydroxyphenylpropionate 1,2-dioxygenase resulting in a hydrogen ion and a 2-hydroxy-6-oxonona-2,4,7-triene-1,9-dioate. The latter compound then interacts with a water molecule through a 2-hydroxy-6-oxononatrienedioate hydrolase resulting in a release of a hydrogen ion, a fumarate molecule and (2Z)-2-hydroxypenta-2,4-dienoate. The latter compound reacts spontaneously to isomerize into a 2-oxopent-4-enoate. This compound is then hydrated through a 2-oxopent-4-enoate hydratase resulting in a 4-hydroxy-2-oxopentanoate. This compound then interacts with a 4-hydroxy-2-ketovalerate aldolase resulting in the release of a pyruvate, and an acetaldehyde. The acetaldehyde then interacts with a coenzyme A and a NAD molecule through a acetaldehyde dehydrogenase resulting in a hydrogen ion, a NADH and an acetyl-coa which can be incorporated into the TCA cycle

Proteins
Short-chain dehydrogenase/reductase; Nitrite reductase [NAD(P)H] large subunit; Ornithine decarboxylase; Pimeloyl-[acyl-carrier protein] methyl ester esterase; FumarylAcetoacetate Hydrolase; 2-isopropylmalate synthase; 2-octaprenyl-3-methyl-6-methoxy-1,4-benzoquinol hydroxylase

Genes in the diagram
wecF, bioH, MU9_3020

Compounds and other labels in the diagram
(2Z)-2-hydroxypenta-2,4-dienoate; 2-Hydroxy-2,4-pentadienoate; 2-Hydroxy-3-(4-hydroxyphenyl)propenoic acid; 2-Hydroxy-6-ketononadienedicarboxylate; 2-Hydroxy-6-ketononatrienedioate; 2-oxopent-4-enoate; 3-(2,3-dihydroxyphenyl)propanoate; 3-(3-Hydroxyphenyl)propanoic acid; 4-hydroxy-2-oxopentanoate; Acetaldehyde; Acetyl-CoA; Acetylhomoserine; cis-3-(3-Carboxyethenyl)-3,5-cyclohexadiene-1,2-diol; Coenzyme A; Fumaric acid; Hydrogen Ion; m-Coumaric acid; NAD; NADH; NAD  H+; Oxygen; Protein; Pyruvic acid; Succinic acid; trans-Cinnamic acid; Water

Reactions among these elements
1. (2Z)-2-hydroxypenta-2,4-dienoate => 2-oxopent-4-enoate
2. 2-Hydroxy-2,4-pentadienoate => 2-oxopent-4-enoate